UMP biosynthesis via salvage pathway in Companilactobacillus halodurans

Class: Pyrimidine metabolism. Proteins placed by automatic annotation (unreviewed entries).

Sub-pathway: UMP from uracil
Step 1 of 1: uracil phosphoribosyltransferase (EC 2.4.2.9). Genes: upp (FHL05_08300, A0A5P0ZYC3)
  UMP + diphosphate = 5-phospho-alpha-D-ribose 1-diphosphate + uracil [RHEA:13017]
